# RNA biosynthesis > RNA polymerase II-dependent transcription > transcription termination > R-loop removal > plastidial DNA:RNA hybrid helicase (RHON1)

Organism: Ceratophyllum demersum
Source: MapMan bin assignment (PLAZA 5.0)

Genes assigned to this bin (1):
- CDE02G3939

Identifier: 15.3.6.2.4
Parent bin: RNA biosynthesis > RNA polymerase II-dependent transcription > transcription termination > R-loop removal
